Path2Models BMID000000141755: genome-scale metabolic model of Vanderwaltozyma polyspora (strain ATCC 22028 / DSM 70294)
Generated automatically from KEGG and MetaCyc with the SuBliMinaL Toolbox for the Path2Models project (PMID 24180668). The file also holds 984 placeholder transport steps without genes, one for each metabolite, which are not listed.

The model has 1004 reactions, 1910 metabolites and 647 genes. Metabolites by compartment: intracellular 939, extracellular 938, biomass 33.
The model assigns no subsystems; reactions are grouped by the KEGG pathway of their KEGG reaction, so a group may be only a fragment of its pathway. Arrows are two-way because the pipeline did not curate directions.

Subsystems (reactions, genes):
- Purine metabolism: 72, 90
- Pyrimidine metabolism: 63, 68
- Fatty acid biosynthesis: 45, 14
- Arginine and proline metabolism: 43, 27
- Glycolysis / Gluconeogenesis: 41, 49
- Cysteine and methionine metabolism: 39, 22
- Glycerophospholipid metabolism: 37, 30
- Pyruvate metabolism: 36, 42
- Glycine, serine and threonine metabolism: 31, 29
- Amino sugar and nucleotide sugar metabolism: 28, 27
- Alanine, aspartate and glutamate metabolism: 28, 21
- Citrate cycle (TCA cycle): 26, 34
- Tryptophan metabolism: 25, 13
- One carbon pool by folate: 24, 16
- Aminoacyl-tRNA biosynthesis: 24, 39
- N-Glycan biosynthesis: 23, 29
- Methane metabolism: 22, 36
- Glutathione metabolism: 22, 23
- Valine, leucine and isoleucine biosynthesis: 22, 10
- Carbon fixation pathways in prokaryotes: 21, 45
- Reactions with no subsystem: 21, 30
- Steroid biosynthesis: 21, 16
- Phenylalanine, tyrosine and tryptophan biosynthesis: 20, 16
- Folate biosynthesis: 19, 7
- Pentose phosphate pathway: 18, 29
- Starch and sucrose metabolism: 18, 24
- Fatty acid degradation: 18, 12
- Porphyrin and chlorophyll metabolism: 18, 16
- Pantothenate and CoA biosynthesis: 18, 16
- Fatty acid elongation: 17, 12
- Tyrosine metabolism: 17, 10
- Carbon fixation in photosynthetic organisms: 16, 22
- Valine, leucine and isoleucine degradation: 16, 15
- Glyoxylate and dicarboxylate metabolism: 16, 23
- Terpenoid backbone biosynthesis: 16, 16
- Fructose and mannose metabolism: 15, 19
- Lysine degradation: 15, 12
- Ubiquinone and other terpenoid-quinone biosynthesis: 15, 9
- Galactose metabolism: 14, 15
- Butanoate metabolism: 14, 18
- Lysine biosynthesis: 14, 12
- Vitamin B6 metabolism: 14, 8
- Nicotinate and nicotinamide metabolism: 14, 13
- Inositol phosphate metabolism: 13, 12
- Biosynthesis of unsaturated fatty acids: 13, 11
- Glycerolipid metabolism: 13, 19
- Various types of N-glycan biosynthesis: 13, 20
- Histidine metabolism: 12, 9
- Sphingolipid metabolism: 11, 9
- Riboflavin metabolism: 11, 10
- Propanoate metabolism: 10, 9
- Ether lipid metabolism: 10, 5
- Glycosylphosphatidylinositol(GPI)-anchor biosynthesis: 9, 16
- Sulfur metabolism: 8, 6
- Selenocompound metabolism: 8, 8
- alpha-Linolenic acid metabolism: 8, 3
- Thiamine metabolism: 8, 4
- beta-Alanine metabolism: 7, 6
- Phenylalanine metabolism: 7, 6
- Nitrogen metabolism: 6, 5
- Lipoic acid metabolism: 6, 3
- Cyanoamino acid metabolism: 5, 6
- Other types of O-glycan biosynthesis: 5, 13
- Arachidonic acid metabolism: 5, 5
- Chloroalkane and chloroalkene degradation: 5, 4
- Streptomycin biosynthesis: 4, 9
- Biotin metabolism: 4, 2
- Steroid hormone biosynthesis: 4, 1
- Pentose and glucuronate interconversions: 3, 3
- Taurine and hypotaurine metabolism: 3, 7
- D-Glutamine and D-glutamate metabolism: 3, 4
- Glucosinolate biosynthesis: 3, 2
- D-Arginine and D-ornithine metabolism: 3, 1
- Sesquiterpenoid and triterpenoid biosynthesis: 3, 2
- Ascorbate and aldarate metabolism: 2, 1
- Synthesis and degradation of ketone bodies: 2, 2
- Novobiocin biosynthesis: 2, 6
- Isoquinoline alkaloid biosynthesis: 2, 4
- C5-Branched dibasic acid metabolism: 2, 3
- Tropane, piperidine and pyridine alkaloid biosynthesis: 2, 4
- Chlorocyclohexane and chlorobenzene degradation: 2, 1
- Retinol metabolism: 2, 3
- Geraniol degradation: 2, 1
- Benzoate degradation: 1, 1
- Atrazine degradation: 1, 1
- Styrene degradation: 1, 1
- Tetracycline biosynthesis: 1, 1
- Aflatoxin biosynthesis: 1, 1
- Carotenoid biosynthesis: 1, 1
- Phosphonate and phosphinate metabolism: 1, 1
- Linoleic acid metabolism: 1, 1
- Zeatin biosynthesis: 1, 1
- Fluorobenzoate degradation: 1, 1
- Butirosin and neomycin biosynthesis: 1, 3
- Biosynthesis of ansamycins: 1, 2
- Limonene and pinene degradation: 1, 1

Biomass reaction BIOMASS_REACTION: glycine + L-tyrosine zwitterion + L-aspartate(1-) + L-lysinium(1+) + L-threonine zwitterion + L-isoleucine zwitterion + L-leucine zwitterion + L-valine zwitterion + L-argininium(1+) + L-asparagine zwitterion + glutamate(1-) + L-glutamine zwitterion + L-proline + L-histidine zwitterion + L-alanine zwitterion + L-serine + L-cysteine zwitterion + L-methionine zwitterion + L-phenylalanine + L-tryptophan zwitterion + AMP + GMP(3-) + CMP + UMP(2-) + dAMP + dGMP(2-) + dCMP(2-) + dTMP + glycogen + ATP => ADP + phosphate + biomass